CTP biosynthesis via de novo pathway in Clostridium neonatale

Class: Pyrimidine metabolism. Proteins placed by automatic annotation (unreviewed entries).

Sub-pathway: UDP from UMP (UMPK route)
Step 1 of 1: UMP kinase (EC 2.7.4.22). Genes: pyrH (CQ394_08835, A0A2A7MJW0)
  UMP + ATP = UDP + ADP [RHEA:24400]

Sub-pathway: CTP from UDP
Step 2 of 2: CTP synthase (glutamine hydrolyzing) (EC 6.3.4.2). Genes: A0A088C809, A0A088C814
  UTP + L-glutamine + ATP + H2O = CTP + L-glutamate + ADP + phosphate + 2 H(+) [RHEA:26426]
Step 2 of 2: CTP synthase (glutamine hydrolyzing) (EC 6.3.4.2). Genes: pyrG (CQ394_18915, A0A2A7ME87)
  UTP + L-glutamine + ATP + H2O = CTP + L-glutamate + ADP + phosphate + 2 H(+) [RHEA:26426]
  L-glutamine + H2O = L-glutamate + NH4(+) [RHEA:15889]
  UTP + NH4(+) + ATP = CTP + ADP + phosphate + 2 H(+) [RHEA:16597]
